A pathway in Danio rerio.

Steps of the pathway (the order is not curated; it follows the arrows of the diagram):
1. Stimulus leads to (map3k14a, map3k1, traf6)
2. Stimulus leads to rras
3. (map3k14a, map3k1, traf6) leads to IKK Complex (ikbkg:ikbkb:chuk complex) (inhibited by Yersinia YopJ)
4. rras leads to raf1a
5. raf1a leads to map2k6 (inhibited by Yersinia YopJ)
6. mapk1 leads to mapk1 {P} (catalysed by map2k6)
7. IkB:nfkb1 complex is converted to IkB {P} + nfkb1 (catalysed by IKK Complex (ikbkg:ikbkb:chuk complex))

Gene products (11): map3k14a, map3k1, mapk1, ikbkg, ikbkb, traf6, chuk, raf1a, nfkb1, rras, map2k6

This is the pathway: MAPK and NFkB signaling inhibited by Yersinia YopJ
Organism: Danio rerio. WikiPathways WP3849.
This pathway was inferred from Homo sapiens pathway WP3849.gpml (WP3849_r137216) with a 86.0% conversion rate.
Classified as: bubonic plague; mitogen activated protein kinase signaling pathway

This pathway is based on the figure 24.1 of "In Vitro Signaling by MAPK and NFκB Pathways Inhibited by Yersinia YopJ" (see bibliography). In the MAPK and NFkB pathways, YopJ is the main inhibitor of Raf and TRAF6, NIK, or MEKK1. YopJ, in the NFkB pathway, may inhibit TRAF6, NIK, or MEKK.  The pathway is activated by the stimulus of the  genes TRAF6, NIK, or MEKK1, or the stimulus on the interactions between Ras to Raf. In the NFkB pathway along with the MAPK pathway, with the use of activators such as kinases, G-proteins, and E3 ligases, are catalysts to initiate of signaling cascades with a concentrated lysate.

Proteins on this pathway have targeted assays available via the CPTAC Assay Portal

Notes on components:
- mapk1 {P}: MAPK not specified
- IkB: IkB Not Specified
- nfkb1: NFKB Not Specified
- map2k6: MKK Not Specified
- IkB {P}: IkB Not Specified
- mapk1: MAPK not specified
References:
- Mukherjee S et al. (2008) In vitro signaling by MAPK and NFkappaB pathways inhibited by Yersinia YopJ. Methods Enzymol. PMID 18413260